DTTP biosynthesis in Beggiatoa alba B18LD

Class: Pyrimidine metabolism. Proteins placed by automatic annotation (unreviewed entries).

Member: thymidylate synthase (EC 2.1.1.45). Genes: thyA (BegalDRAFT_2391, I3CHZ9)
  dUMP + (6R)-5,10-methylene-5,6,7,8-tetrahydrofolate = 7,8-dihydrofolate + dTMP [RHEA:12104]
